Citric Acid Cycle in Leptospira broomii serovar Hurstbridge str 5399
Subsystem of EMBL GEMs Leptospira broomii serovar Hurstbridge str 5399, a genome-scale metabolic model of Leptospira broomii serovar Hurstbridge str 5399. It holds 11 reactions and 13 genes.
The model file names no subsystems; reactions are grouped by the subsystem or pathway that their identifiers have in BiGG, VMH, KEGG or MetaCyc, so a group may be only a fragment of its pathway.

reaction | equation | compartment | EC | gene rule | PMID
AKGDb: Oxoglutarate dehydrogenase (dihydrolipoamide S-succinyltransferase) | Coenzyme A + S Succinyldihydrolipoamide → Succinyl-CoA + Dihydrolipoamide | cytosol | 2.3.1.61 | WP_010570576.1 | -
SUCOAS: Succinyl-CoA synthetase (ADP-forming) | ATP + Coenzyme A + Succinate ⇌ ADP + Phosphate + Succinyl-CoA | cytosol | 6.2.1.5 | WP_010569109.1 and WP_010569110.1 | -
FUM: Fumarase | Fumarate + H2O ⇌ L-Malate | cytosol | 4.2.1.2 | WP_010571357.1 | -
MDH: Malate dehydrogenase | L-Malate + Nicotinamide adenine dinucleotide ⇌ H+ + Nicotinamide adenine dinucleotide - reduced + Oxaloacetate | cytosol | 1.1.1.37 | WP_010569856.1 or WP_010571031.1 | -
CS: Citrate synthase | Acetyl-CoA + H2O + Oxaloacetate → Citrate + Coenzyme A + H+ | cytosol | 2.3.3.3 | WP_020986988.1 | -
ACONT: Aconitase | Citrate ⇌ Isocitrate | cytosol | 4.2.1.3 | WP_010568402.1 | -
ICDHyr: Isocitrate dehydrogenase (NADP) | Isocitrate + Nicotinamide adenine dinucleotide phosphate ⇌ 2-Oxoglutarate + CO2 + Nicotinamide adenine dinucleotide phosphate - reduced | cytosol | 1.1.1.42 | WP_010571291.1 | -
AKGDH: 2-Oxogluterate dehydrogenase | 2-Oxoglutarate + Coenzyme A + Nicotinamide adenine dinucleotide → CO2 + Nicotinamide adenine dinucleotide - reduced + Succinyl-CoA | cytosol | 2.3.1.61 | WP_010570574.1 and WP_010570575.1 and WP_010570576.1 | -
OXGDC: 2 oxoglutarate decarboxylase | 2-Oxoglutarate + H+ → CO2 + Succinic semialdehyde | cytosol | 4.1.1.71 | WP_010570574.1 | -
CITL: Citrate lyase | Citrate → Acetate + Oxaloacetate | cytosol | 4.1.3.6 | WP_010571872.1 | -
SUCD1: Succinate dehydrogenase | Flavin adenine dinucleotide reduced + Fumarate → Flavin adenine dinucleotide oxidized + Succinate | cytosol | 1.3.5.1 | WP_020987211.1 | -

Genes: WP_010568402.1, WP_010570576.1, WP_010570574.1, WP_010570575.1, WP_010571872.1, WP_020986988.1, WP_010571357.1, WP_010571291.1, WP_010569856.1, WP_010571031.1, WP_020987211.1, WP_010569109.1, WP_010569110.1